# Carbon fixation in photosynthetic organisms - Candidatus Chlorohelix allophototropha
KEGG pathway call00710
Organism: Candidatus Chlorohelix allophototropha (Prokaryotes > Bacteria > Chloroflexota > Chlorohelix)
Derived from the reference map by orthology, which does not show that the pathway is active here.
Class: Metabolism > Energy metabolism

[CAM (Crassulacean acid metabolism), dark (module M00168, complete in this genome)]
1. Phosphoenolpyruvate + CO2 => Oxaloacetate. Orthophosphate + Oxaloacetate <=> H2O + Phosphoenolpyruvate + CO2 (R00345, EC 4.1.1.31). Catalysed by phosphoenolpyruvate carboxylase: ppc (OZ401_002956).
2. Oxaloacetate => (S)-Malate. (S)-Malate + NAD+ <=> Oxaloacetate + NADH + H+ (R00342, EC 1.1.1.37). Catalysed by malate dehydrogenase: mdh (OZ401_000405).

[Reductive pentose phosphate cycle (Calvin cycle) (module M00165, partly present)]
1. CO2 + D-Ribulose 1,5-bisphosphate => 3-Phospho-D-glycerate. D-Ribulose 1,5-bisphosphate + CO2 + H2O <=> 2 3-Phospho-D-glycerate (R00024, EC 4.1.1.39). Catalysed by ribulose-bisphosphate carboxylase large chain: OZ401_002090; ribulose-bisphosphate carboxylase small chain: OZ401_002100.
2. 3-Phospho-D-glycerate => 3-Phospho-D-glyceroyl phosphate. ATP + 3-Phospho-D-glycerate <=> ADP + 3-Phospho-D-glyceroyl phosphate (R01512, EC 2.7.2.3). Catalysed by phosphoglycerate kinase: OZ401_004105.
3. 3-Phospho-D-glyceroyl phosphate => D-Glyceraldehyde 3-phosphate. D-Glyceraldehyde 3-phosphate + Orthophosphate + NAD+ <=> 3-Phospho-D-glyceroyl phosphate + NADH + H+ (R01061, EC 1.2.1.12). Catalysed by glyceraldehyde 3-phosphate dehydrogenase (phosphorylating): OZ401_001984, gap (OZ401_002092).
4. D-Glyceraldehyde 3-phosphate <=> Glycerone phosphate (R01015, EC 5.3.1.1). Catalysed by triosephosphate isomerase (TIM): tpiA (OZ401_004106).
5. D-Glyceraldehyde 3-phosphate + Glycerone phosphate => D-Fructose 1,6-bisphosphate. D-Fructose 1,6-bisphosphate <=> Glycerone phosphate + D-Glyceraldehyde 3-phosphate (R01068, EC 4.1.2.13). Catalysed by fructose-bisphosphate aldolase, class I: OZ401_002814.
6. D-Fructose 1,6-bisphosphate => D-Fructose 6-phosphate. D-Fructose 1,6-bisphosphate + H2O <=> D-Fructose 6-phosphate + Orthophosphate (R00762, EC 3.1.3.11). Catalysed by fructose-1,6-bisphosphatase II: glpX (OZ401_000234), OZ401_002095.
7. D-Fructose 6-phosphate + D-Glyceraldehyde 3-phosphate <=> D-Erythrose 4-phosphate + D-Xylulose 5-phosphate (R01067, EC 2.2.1.1). Catalysed by transketolase: tkt (OZ401_002093), tkt (OZ401_003718).
8. D-Erythrose 4-phosphate + Glycerone phosphate => Sedoheptulose 1,7-bisphosphate. Sedoheptulose 1,7-bisphosphate <=> Glycerone phosphate + D-Erythrose 4-phosphate (R01829, EC 4.1.2.13). Catalysed by fructose-bisphosphate aldolase, class I: OZ401_002814.
9. From the product of step 7: D-Erythrose 4-phosphate + D-Fructose 6-phosphate => Sedoheptulose 7-phosphate + D-Glyceraldehyde 3-phosphate. Sedoheptulose 7-phosphate + D-Glyceraldehyde 3-phosphate <=> D-Erythrose 4-phosphate + D-Fructose 6-phosphate (R08575, EC 2.2.1.2). Catalysed by transaldolase: tal (OZ401_003717), OZ401_003997.
10. From the product of step 8: Sedoheptulose 1,7-bisphosphate => Sedoheptulose 7-phosphate. Reaction R01845. No gene is listed for this step.
11. Sedoheptulose 7-phosphate + D-Glyceraldehyde 3-phosphate <=> D-Ribose 5-phosphate + D-Xylulose 5-phosphate (R01641, EC 2.2.1.1). Catalysed by transketolase: tkt.
12. D-Ribose 5-phosphate <=> D-Ribulose 5-phosphate (R01056, EC 5.3.1.6). Catalysed by ribose 5-phosphate isomerase A: rpiA (OZ401_002438).
13. From the product of step 11: D-Xylulose 5-phosphate => D-Ribulose 5-phosphate. D-Ribulose 5-phosphate <=> D-Xylulose 5-phosphate (R01529, EC 5.1.3.1). Catalysed by ribulose-phosphate 3-epimerase: rpe (OZ401_002091), rpe (OZ401_004486).
14. D-Ribulose 5-phosphate => D-Ribulose 1,5-bisphosphate. ATP + D-Ribulose 5-phosphate <=> ADP + D-Ribulose 1,5-bisphosphate (R01523, EC 2.7.1.19). Catalysed by phosphoribulokinase: OZ401_002094.

[Further reactions]
* Pyruvate => Phosphoenolpyruvate. ATP + Pyruvate + Orthophosphate <=> AMP + Phosphoenolpyruvate + Diphosphate (R00206, EC 2.7.9.1). Catalysed by pyruvate, orthophosphate dikinase: ppdK (OZ401_002269).

[Modules complete in this genome]
* CAM (Crassulacean acid metabolism), dark (M00168)
